Fatty acid synthesis in Flavonifractor plautii ERR1022420 (part 2 of 2)
Subsystem of AGORA2 Flavonifractor plautii ERR1022420, a genome-scale metabolic model of Flavonifractor plautii ERR1022420, version 2.01. It holds 106 reactions and 35 genes.

57. 12-methyl-tridecanoyl-ACPmalonyl-[acyl-carrier-protein] C-acyltransferase (decarboxylating), EC 2.3.1.41
   12-methyl-tridecanoyl-ACP + H+ + Malonyl-[acyl-carrier protein] => 14-methyl-3-oxo-pentadecanoyl-ACP + acyl carrier protein + CO2  (cytosol)
   Genes: (ERR1022420.contigs.RAST.CDS.6748 or ERR1022420.contigs.RAST.CDS.4359) and (ERR1022420.contigs.RAST.CDS.6752 or ERR1022420.contigs.RAST.CDS.4355)

58. 14-methyl-3-oxo-pentadecanoyl-ACPNADP+ oxidoreductase, EC 1.1.1.100
   14-methyl-3-oxo-pentadecanoyl-ACP + H+ + NADPH <=> 14-methyl-3-hydroxy-pentadecanoyl-ACP + NADP+  (cytosol)
   Genes: ERR1022420.contigs.RAST.CDS.1185 or ERR1022420.contigs.RAST.CDS.3642 or ERR1022420.contigs.RAST.CDS.2937 or ERR1022420.contigs.RAST.CDS.5159 or ERR1022420.contigs.RAST.CDS.5953 or ERR1022420.contigs.RAST.CDS.5712 or ERR1022420.contigs.RAST.CDS.4356 or ERR1022420.contigs.RAST.CDS.6751 or ERR1022420.contigs.RAST.CDS.5938 or ERR1022420.contigs.RAST.CDS.6697

59. 3-oxoacyl-[acyl-carrier-protein] synthase (n-C16:0), EC 2.3.1.41
   H+ + Malonyl-[acyl-carrier protein] + Myristoyl-ACP (n-C14:0ACP) => 3-Oxohexadecanoyl-[acyl-carrier protein] + acyl carrier protein + CO2  (cytosol)
   Genes: (ERR1022420.contigs.RAST.CDS.6748 or ERR1022420.contigs.RAST.CDS.4359) and (ERR1022420.contigs.RAST.CDS.6752 or ERR1022420.contigs.RAST.CDS.4355)

60. 3-oxoacyl-[acyl-carrier-protein] reductase (n-C16:0), EC 1.1.1.100
   3-Oxohexadecanoyl-[acyl-carrier protein] + H+ + NADPH <=> R-3-hydroxypalmitoyl-[acyl-carrier protein] + NADP+  (cytosol)
   Genes: ERR1022420.contigs.RAST.CDS.5712 or ERR1022420.contigs.RAST.CDS.5953 or ERR1022420.contigs.RAST.CDS.5159 or ERR1022420.contigs.RAST.CDS.2937 or ERR1022420.contigs.RAST.CDS.1185 or ERR1022420.contigs.RAST.CDS.3642 or ERR1022420.contigs.RAST.CDS.6697 or ERR1022420.contigs.RAST.CDS.5938 or ERR1022420.contigs.RAST.CDS.6751 or ERR1022420.contigs.RAST.CDS.4356

61. 3-oxoacyl-[acyl-carrier-protein] synthase (n-C18:0), EC 2.3.1.41
   H+ + Malonyl-[acyl-carrier protein] + Palmitoyl-ACP (n-C16:0ACP) => 3-Oxooctadecanoyl-[acyl-carrier protein] + acyl carrier protein + CO2  (cytosol)
   Genes: (ERR1022420.contigs.RAST.CDS.6752 or ERR1022420.contigs.RAST.CDS.4355) and (ERR1022420.contigs.RAST.CDS.6748 or ERR1022420.contigs.RAST.CDS.4359)

62. 3-oxoacyl-[acyl-carrier-protein] reductase (n-C18:0), EC 1.1.1.100
   3-Oxooctadecanoyl-[acyl-carrier protein] + H+ + NADPH <=> (R)-3-Hydroxyoctadecanoyl-[acyl-carrier protein] + NADP+  (cytosol)
   Genes: ERR1022420.contigs.RAST.CDS.5159 or ERR1022420.contigs.RAST.CDS.2937 or ERR1022420.contigs.RAST.CDS.1185 or ERR1022420.contigs.RAST.CDS.3642 or ERR1022420.contigs.RAST.CDS.5712 or ERR1022420.contigs.RAST.CDS.5953 or ERR1022420.contigs.RAST.CDS.6751 or ERR1022420.contigs.RAST.CDS.4356 or ERR1022420.contigs.RAST.CDS.6697 or ERR1022420.contigs.RAST.CDS.5938

63. 2-methylpropionyl-ACPmalonyl-[acyl-carrier-protein] C-acyltransferase (decarboxylating), EC 2.3.1.41
   2-methylpropionyl-ACP,isobutyryl-ACP + H+ + Malonyl-[acyl-carrier protein] => 4-methyl-3-oxo-pentanoyl-ACP + acyl carrier protein + CO2  (cytosol)
   Genes: (ERR1022420.contigs.RAST.CDS.4355 or ERR1022420.contigs.RAST.CDS.6752) and (ERR1022420.contigs.RAST.CDS.6748 or ERR1022420.contigs.RAST.CDS.4359)

64. 4-methyl-3-oxo-pentanoyl-ACPNADP+ oxidoreductase, EC 1.1.1.100
   4-methyl-3-oxo-pentanoyl-ACP + H+ + NADPH <=> 4-methyl-3-hydroxy-pentanoyl-ACP + NADP+  (cytosol)
   Genes: ERR1022420.contigs.RAST.CDS.2937 or ERR1022420.contigs.RAST.CDS.5159 or ERR1022420.contigs.RAST.CDS.3642 or ERR1022420.contigs.RAST.CDS.1185 or ERR1022420.contigs.RAST.CDS.5712 or ERR1022420.contigs.RAST.CDS.5953 or ERR1022420.contigs.RAST.CDS.6751 or ERR1022420.contigs.RAST.CDS.4356 or ERR1022420.contigs.RAST.CDS.6697 or ERR1022420.contigs.RAST.CDS.5938

65. 3-methylbutanoyl-ACPmalonyl-[acyl-carrier-protein] C-acyltransferase (decarboxylating), EC 2.3.1.41
   3-methylbutanoyl-ACP,isovaleryl-ACP + H+ + Malonyl-[acyl-carrier protein] => 5-methyl-3-oxo-hexanoyl-ACP + acyl carrier protein + CO2  (cytosol)
   Genes: (ERR1022420.contigs.RAST.CDS.6748 or ERR1022420.contigs.RAST.CDS.4359) and (ERR1022420.contigs.RAST.CDS.4355 or ERR1022420.contigs.RAST.CDS.6752)

66. 5-methyl-3-oxo-hexanoyl-ACPNADP+ oxidoreductase, EC 1.1.1.100
   5-methyl-3-oxo-hexanoyl-ACP + H+ + NADPH <=> 5-methyl-3-hydroxy-hexanoyl-ACP + NADP+  (cytosol)
   Genes: ERR1022420.contigs.RAST.CDS.5938 or ERR1022420.contigs.RAST.CDS.6697 or ERR1022420.contigs.RAST.CDS.4356 or ERR1022420.contigs.RAST.CDS.6751 or ERR1022420.contigs.RAST.CDS.5953 or ERR1022420.contigs.RAST.CDS.5712 or ERR1022420.contigs.RAST.CDS.3642 or ERR1022420.contigs.RAST.CDS.1185 or ERR1022420.contigs.RAST.CDS.2937 or ERR1022420.contigs.RAST.CDS.5159

67. 5-methyl-3-hydroxy-hexanoyl-ACP hydro-lyase, EC 4.2.1.59
   5-methyl-3-hydroxy-hexanoyl-ACP => 5-methyl-trans-hex-2-enoyl-ACP + H2O  (cytosol)

68. 5mthex2eACP[c][e]:nad[c]P+ oxidoreductase (A-specific), EC 1.3.1.10
   5-methyl-trans-hex-2-enoyl-ACP + H+ + NADPH => 5-methyl-hexanoyl-ACP + NADP+  (cytosol)

69. 5-methyl-hexanoyl-ACPmalonyl-[acyl-carrier-protein] C-acyltransferase (decarboxylating), EC 2.3.1.41
   5-methyl-hexanoyl-ACP + H+ + Malonyl-[acyl-carrier protein] => 7-methyl-3-oxo-octanoyl-ACP + acyl carrier protein + CO2  (cytosol)
   Genes: (ERR1022420.contigs.RAST.CDS.4355 or ERR1022420.contigs.RAST.CDS.6752) and (ERR1022420.contigs.RAST.CDS.4359 or ERR1022420.contigs.RAST.CDS.6748)

70. 7-methyl-3-oxo-octanoyl-ACPNADP+ oxidoreductase, EC 1.1.1.100
   7-methyl-3-oxo-octanoyl-ACP + H+ + NADPH <=> 7-methyl-3-hydroxy-octanoyl-ACP + NADP+  (cytosol)
   Genes: ERR1022420.contigs.RAST.CDS.5938 or ERR1022420.contigs.RAST.CDS.6697 or ERR1022420.contigs.RAST.CDS.4356 or ERR1022420.contigs.RAST.CDS.6751 or ERR1022420.contigs.RAST.CDS.5953 or ERR1022420.contigs.RAST.CDS.5712 or ERR1022420.contigs.RAST.CDS.1185 or ERR1022420.contigs.RAST.CDS.3642 or ERR1022420.contigs.RAST.CDS.2937 or ERR1022420.contigs.RAST.CDS.5159

71. 7-methyl-3-hydroxy-octanoyl-ACP hydro-lyase, EC 4.2.1.59
   7-methyl-3-hydroxy-octanoyl-ACP => 7-methyl-trans-oct-2-enoyl-ACP + H2O  (cytosol)

72. 7mtoct2eACP[c][e]:nad[c]P+ oxidoreductase (A-specific), EC 1.3.1.10
   7-methyl-trans-oct-2-enoyl-ACP + H+ + NADPH => 7-methyl-octanoyl-ACP + NADP+  (cytosol)

73. 7-methyl-octanoyl-ACPmalonyl-[acyl-carrier-protein] C-acyltransferase (decarboxylating), EC 2.3.1.41
   7-methyl-octanoyl-ACP + H+ + Malonyl-[acyl-carrier protein] => 9-methyl-3-oxo-decanoyl-ACP + acyl carrier protein + CO2  (cytosol)
   Genes: (ERR1022420.contigs.RAST.CDS.4355 or ERR1022420.contigs.RAST.CDS.6752) and (ERR1022420.contigs.RAST.CDS.4359 or ERR1022420.contigs.RAST.CDS.6748)

74. 9-methyl-3-oxo-decanoyl-ACPNADP+ oxidoreductase, EC 1.1.1.100
   9-methyl-3-oxo-decanoyl-ACP + H+ + NADPH <=> 9-methyl-3-hydroxy-decanoyl-ACP + NADP+  (cytosol)
   Genes: ERR1022420.contigs.RAST.CDS.5159 or ERR1022420.contigs.RAST.CDS.2937 or ERR1022420.contigs.RAST.CDS.3642 or ERR1022420.contigs.RAST.CDS.1185 or ERR1022420.contigs.RAST.CDS.5712 or ERR1022420.contigs.RAST.CDS.5953 or ERR1022420.contigs.RAST.CDS.6751 or ERR1022420.contigs.RAST.CDS.4356 or ERR1022420.contigs.RAST.CDS.6697 or ERR1022420.contigs.RAST.CDS.5938

75. 9-methyl-3-hydroxy-decanoyl-ACP hydro-lyase, EC 4.2.1.59
   9-methyl-3-hydroxy-decanoyl-ACP => 9-methyl-trans-dec-2-enoyl-ACP + H2O  (cytosol)

76. 9-methyl-trans-dec-2-enoyl-ACPNAD+ oxidoreductase (A-specific), EC 1.3.1.9
   9-methyl-trans-dec-2-enoyl-ACP + H+ + NADH => 9-methyl-decanoyl-ACP + NAD+  (cytosol)

77. 9-methyl-decanoyl-ACPmalonyl-[acyl-carrier-protein] C-acyltransferase (decarboxylating), EC 2.3.1.41
   9-methyl-decanoyl-ACP + H+ + Malonyl-[acyl-carrier protein] => 11-methyl-3-oxo-dodecanoyl-ACP + acyl carrier protein + CO2  (cytosol)
   Genes: (ERR1022420.contigs.RAST.CDS.6752 or ERR1022420.contigs.RAST.CDS.4355) and (ERR1022420.contigs.RAST.CDS.4359 or ERR1022420.contigs.RAST.CDS.6748)

78. 11-methyl-3-oxo-dodecanoyl-ACPNADP+ oxidoreductase, EC 1.1.1.100
   11-methyl-3-oxo-dodecanoyl-ACP + H+ + NADPH <=> 11-methyl-3-hydroxy-dodecanoyl-ACP + NADP+  (cytosol)
   Genes: ERR1022420.contigs.RAST.CDS.5712 or ERR1022420.contigs.RAST.CDS.5953 or ERR1022420.contigs.RAST.CDS.5159 or ERR1022420.contigs.RAST.CDS.2937 or ERR1022420.contigs.RAST.CDS.1185 or ERR1022420.contigs.RAST.CDS.3642 or ERR1022420.contigs.RAST.CDS.6697 or ERR1022420.contigs.RAST.CDS.5938 or ERR1022420.contigs.RAST.CDS.6751 or ERR1022420.contigs.RAST.CDS.4356

79. 11-methyl-3-hydroxy-dodecanoyl-ACP hydro-lyase, EC 4.2.1.59
   11-methyl-3-hydroxy-dodecanoyl-ACP => 11-methyl-trans-dodec-2-enoyl-ACP + H2O  (cytosol)

80. 11-methyl-trans-dodec-2-enoyl-ACPNAD+ oxidoreductase (A-specific), EC 1.3.1.9
   11-methyl-trans-dodec-2-enoyl-ACP + H+ + NADH => 11-methyl-dodecanoyl-ACP + NAD+  (cytosol)

81. 4-methyl-3-oxo-hexanoyl-ACPmalonyl-[acyl-carrier-protein] C-acyltransferase (decarboxylating), EC 2.3.1.41
   2-methylbutanoyl-ACP,2-methylbutyryl-ACP + H+ + Malonyl-[acyl-carrier protein] => 4-methyl-3-oxo-hexanoyl-ACP + acyl carrier protein + CO2  (cytosol)
   Genes: (ERR1022420.contigs.RAST.CDS.4355 or ERR1022420.contigs.RAST.CDS.6752) and (ERR1022420.contigs.RAST.CDS.4359 or ERR1022420.contigs.RAST.CDS.6748)

82. 4-methyl-3-oxo-hexanoyl-ACPNADP+ oxidoreductase, EC 1.1.1.100
   4-methyl-3-oxo-hexanoyl-ACP + H+ + NADPH <=> 4-methyl-3-hydroxy-hexanoyl-ACP + NADP+  (cytosol)
   Genes: ERR1022420.contigs.RAST.CDS.6751 or ERR1022420.contigs.RAST.CDS.4356 or ERR1022420.contigs.RAST.CDS.6697 or ERR1022420.contigs.RAST.CDS.5938 or ERR1022420.contigs.RAST.CDS.5159 or ERR1022420.contigs.RAST.CDS.2937 or ERR1022420.contigs.RAST.CDS.1185 or ERR1022420.contigs.RAST.CDS.3642 or ERR1022420.contigs.RAST.CDS.5712 or ERR1022420.contigs.RAST.CDS.5953

83. 4-methyl-3-hydroxy-hexanoyl-ACP hydro-lyase, EC 4.2.1.59
   4-methyl-3-hydroxy-hexanoyl-ACP => 4-methyl-trans-hex-2-enoyl-ACP + H2O  (cytosol)

84. 4mthex2eACP[c][e]:nad[c]P+ oxidoreductase (A-specific), EC 1.3.1.10
   4-methyl-trans-hex-2-enoyl-ACP + H+ + NADPH => 4-methyl-hexanoyl-ACP + NADP+  (cytosol)

85. 4-methyl-hexanoyl-ACPmalonyl-[acyl-carrier-protein] C-acyltransferase (decarboxylating), EC 2.3.1.41
   4-methyl-hexanoyl-ACP + H+ + Malonyl-[acyl-carrier protein] => 6-methyl-3-oxo-octanoyl-ACP + acyl carrier protein + CO2  (cytosol)
   Genes: (ERR1022420.contigs.RAST.CDS.4355 or ERR1022420.contigs.RAST.CDS.6752) and (ERR1022420.contigs.RAST.CDS.4359 or ERR1022420.contigs.RAST.CDS.6748)

86. 6-methyl-3-oxo-octanoyl-ACPNADP+ oxidoreductase, EC 1.1.1.100
   6-methyl-3-oxo-octanoyl-ACP + H+ + NADPH <=> 6-methyl-3-hydroxy-octanoyl-ACP + NADP+  (cytosol)
   Genes: ERR1022420.contigs.RAST.CDS.5953 or ERR1022420.contigs.RAST.CDS.5712 or ERR1022420.contigs.RAST.CDS.1185 or ERR1022420.contigs.RAST.CDS.3642 or ERR1022420.contigs.RAST.CDS.5159 or ERR1022420.contigs.RAST.CDS.2937 or ERR1022420.contigs.RAST.CDS.5938 or ERR1022420.contigs.RAST.CDS.6697 or ERR1022420.contigs.RAST.CDS.4356 or ERR1022420.contigs.RAST.CDS.6751

87. 6-methyl-3-hydroxy-octanoyl-ACP hydro-lyase, EC 4.2.1.59
   6-methyl-3-hydroxy-octanoyl-ACP => 6-methyl-trans-oct-2-enoyl-ACP + H2O  (cytosol)

88. 6-methyl-trans-oct-2-enoyl-ACPNAD+ oxidoreductase (A-specific), EC 1.3.1.9
   6-methyl-trans-oct-2-enoyl-ACP + H+ + NADH => 6-methyl-octanoyl-ACP + NAD+  (cytosol)

89. 6-methyl-octanoyl-ACPmalonyl-[acyl-carrier-protein] C-acyltransferase (decarboxylating), EC 2.3.1.41
   6-methyl-octanoyl-ACP + H+ + Malonyl-[acyl-carrier protein] => 8-methyl-3-oxo-decanoyl-ACP + acyl carrier protein + CO2  (cytosol)
   Genes: (ERR1022420.contigs.RAST.CDS.6752 or ERR1022420.contigs.RAST.CDS.4355) and (ERR1022420.contigs.RAST.CDS.4359 or ERR1022420.contigs.RAST.CDS.6748)

90. 8-methyl-3-oxo-decanoyl-ACPNADP+ oxidoreductase, EC 1.1.1.100
   8-methyl-3-oxo-decanoyl-ACP + H+ + NADPH <=> 8-methyl-3-hydroxy-decanoyl-ACP + NADP+  (cytosol)
   Genes: ERR1022420.contigs.RAST.CDS.6697 or ERR1022420.contigs.RAST.CDS.5938 or ERR1022420.contigs.RAST.CDS.6751 or ERR1022420.contigs.RAST.CDS.4356 or ERR1022420.contigs.RAST.CDS.5712 or ERR1022420.contigs.RAST.CDS.5953 or ERR1022420.contigs.RAST.CDS.5159 or ERR1022420.contigs.RAST.CDS.2937 or ERR1022420.contigs.RAST.CDS.3642 or ERR1022420.contigs.RAST.CDS.1185

91. 8-methyl-3-hydroxy-decanoyl-ACP hydro-lyase, EC 4.2.1.59
   8-methyl-3-hydroxy-decanoyl-ACP => 8-methyl-trans-dec-2-enoyl-ACP + H2O  (cytosol)

92. 8-methyl-trans-dec-2-enoyl-ACPNAD+ oxidoreductase (A-specific), EC 1.3.1.9
   8-methyl-trans-dec-2-enoyl-ACP + H+ + NADH => 8-methyl-decanoyl-ACP + NAD+  (cytosol)

93. 8-methyl-decanoyl-ACPmalonyl-[acyl-carrier-protein] C-acyltransferase (decarboxylating), EC 2.3.1.41
   8-methyl-decanoyl-ACP + H+ + Malonyl-[acyl-carrier protein] => 10-methyl-3-oxo-dodecanoyl-ACP + acyl carrier protein + CO2  (cytosol)
   Genes: (ERR1022420.contigs.RAST.CDS.4355 or ERR1022420.contigs.RAST.CDS.6752) and (ERR1022420.contigs.RAST.CDS.4359 or ERR1022420.contigs.RAST.CDS.6748)

94. 10-methyl-3-oxo-dodecanoyl-ACPNADP+ oxidoreductase, EC 1.1.1.100
   10-methyl-3-oxo-dodecanoyl-ACP + H+ + NADPH <=> 10-methyl-3-hydroxy-dodecanoyl-ACP + NADP+  (cytosol)
   Genes: ERR1022420.contigs.RAST.CDS.5953 or ERR1022420.contigs.RAST.CDS.5712 or ERR1022420.contigs.RAST.CDS.1185 or ERR1022420.contigs.RAST.CDS.3642 or ERR1022420.contigs.RAST.CDS.2937 or ERR1022420.contigs.RAST.CDS.5159 or ERR1022420.contigs.RAST.CDS.5938 or ERR1022420.contigs.RAST.CDS.6697 or ERR1022420.contigs.RAST.CDS.4356 or ERR1022420.contigs.RAST.CDS.6751

95. 4-methyl-pentanoyl-ACPmalonyl-[acyl-carrier-protein] C-acyltransferase (decarboxylating), EC 2.3.1.41
   4-methyl-pentanoyl-ACP + H+ + Malonyl-[acyl-carrier protein] => 6-methyl-3-oxo-heptanoyl-ACP + acyl carrier protein + CO2  (cytosol)
   Genes: (ERR1022420.contigs.RAST.CDS.4355 or ERR1022420.contigs.RAST.CDS.6752) and (ERR1022420.contigs.RAST.CDS.4359 or ERR1022420.contigs.RAST.CDS.6748)

96. 6-methyl-3-oxo-heptanoyl-ACPNADP+ oxidoreductase, EC 1.1.1.100
   6-methyl-3-oxo-heptanoyl-ACP + H+ + NADPH <=> 6-methyl-3-hydroxy-heptanoyl-ACP + NADP+  (cytosol)
   Genes: ERR1022420.contigs.RAST.CDS.5938 or ERR1022420.contigs.RAST.CDS.6697 or ERR1022420.contigs.RAST.CDS.4356 or ERR1022420.contigs.RAST.CDS.6751 or ERR1022420.contigs.RAST.CDS.5953 or ERR1022420.contigs.RAST.CDS.5712 or ERR1022420.contigs.RAST.CDS.1185 or ERR1022420.contigs.RAST.CDS.3642 or ERR1022420.contigs.RAST.CDS.5159 or ERR1022420.contigs.RAST.CDS.2937

97. 3-oxoacyl-[acyl-carrier-protein] synthase (n-C6:0), EC 2.3.1.41
   Butyryl-ACP (n-C4:0ACP) + H+ + Malonyl-[acyl-carrier protein] => 3-Oxohexanoyl-[acyl-carrier protein] + acyl carrier protein + CO2  (cytosol)
   Genes: (ERR1022420.contigs.RAST.CDS.6748 or ERR1022420.contigs.RAST.CDS.4359) and (ERR1022420.contigs.RAST.CDS.6752 or ERR1022420.contigs.RAST.CDS.4355)

98. 3-oxoacyl-[acyl-carrier-protein] reductase (n-C6:0), EC 1.1.1.100
   3-Oxohexanoyl-[acyl-carrier protein] + H+ + NADPH <=> (R)-3-Hydroxyhexanoyl-[acyl-carrier protein] + NADP+  (cytosol)
   Genes: ERR1022420.contigs.RAST.CDS.5712 or ERR1022420.contigs.RAST.CDS.5953 or ERR1022420.contigs.RAST.CDS.2937 or ERR1022420.contigs.RAST.CDS.5159 or ERR1022420.contigs.RAST.CDS.3642 or ERR1022420.contigs.RAST.CDS.1185 or ERR1022420.contigs.RAST.CDS.6697 or ERR1022420.contigs.RAST.CDS.5938 or ERR1022420.contigs.RAST.CDS.6751 or ERR1022420.contigs.RAST.CDS.4356

99. 6-methyl-heptanoyl-ACPmalonyl-[acyl-carrier-protein] C-acyltransferase (decarboxylating), EC 2.3.1.41
   6-methyl-heptanoyl-ACP + H+ + Malonyl-[acyl-carrier protein] => 8-methyl-3-oxo-nonanoyl-ACP + acyl carrier protein + CO2  (cytosol)
   Genes: (ERR1022420.contigs.RAST.CDS.4359 or ERR1022420.contigs.RAST.CDS.6748) and (ERR1022420.contigs.RAST.CDS.6752 or ERR1022420.contigs.RAST.CDS.4355)

100. 8-methyl-3-oxo-nonanoyl-ACPNADP+ oxidoreductase, EC 1.1.1.100
   8-methyl-3-oxo-nonanoyl-ACP + H+ + NADPH <=> 8-methyl-3-hydroxy-nonanoyl-ACP + NADP+  (cytosol)
   Genes: ERR1022420.contigs.RAST.CDS.5953 or ERR1022420.contigs.RAST.CDS.5712 or ERR1022420.contigs.RAST.CDS.1185 or ERR1022420.contigs.RAST.CDS.3642 or ERR1022420.contigs.RAST.CDS.5159 or ERR1022420.contigs.RAST.CDS.2937 or ERR1022420.contigs.RAST.CDS.5938 or ERR1022420.contigs.RAST.CDS.6697 or ERR1022420.contigs.RAST.CDS.4356 or ERR1022420.contigs.RAST.CDS.6751

101. 3-oxoacyl-[acyl-carrier-protein] synthase (n-C8:0), EC 2.3.1.41
   H+ + Hexanoyl-ACP (n-C6:0ACP) + Malonyl-[acyl-carrier protein] => 3-Oxooctanoyl-[acyl-carrier protein] + acyl carrier protein + CO2  (cytosol)
   Genes: (ERR1022420.contigs.RAST.CDS.4355 or ERR1022420.contigs.RAST.CDS.6752) and (ERR1022420.contigs.RAST.CDS.6748 or ERR1022420.contigs.RAST.CDS.4359)

102. 3-oxoacyl-[acyl-carrier-protein] reductase (n-C8:0), EC 1.1.1.100
   3-Oxooctanoyl-[acyl-carrier protein] + H+ + NADPH <=> (R)-3-Hydroxyoctanoyl-[acyl-carrier protein] + NADP+  (cytosol)
   Genes: ERR1022420.contigs.RAST.CDS.1185 or ERR1022420.contigs.RAST.CDS.3642 or ERR1022420.contigs.RAST.CDS.2937 or ERR1022420.contigs.RAST.CDS.5159 or ERR1022420.contigs.RAST.CDS.5953 or ERR1022420.contigs.RAST.CDS.5712 or ERR1022420.contigs.RAST.CDS.4356 or ERR1022420.contigs.RAST.CDS.6751 or ERR1022420.contigs.RAST.CDS.5938 or ERR1022420.contigs.RAST.CDS.6697

103. 8-methyl-nonanoyl-ACPmalonyl-[acyl-carrier-protein] C-acyltransferase (decarboxylating), EC 2.3.1.41
   8-methyl-nonanoyl-ACP + H+ + Malonyl-[acyl-carrier protein] => 10-methyl-3-oxo-undecanoyl-ACP + acyl carrier protein + CO2  (cytosol)
   Genes: (ERR1022420.contigs.RAST.CDS.6748 or ERR1022420.contigs.RAST.CDS.4359) and (ERR1022420.contigs.RAST.CDS.4355 or ERR1022420.contigs.RAST.CDS.6752)

104. 10-methyl-3-oxo-undecanoyl-ACPNADP+ oxidoreductase, EC 1.1.1.100
   10-methyl-3-oxo-undecanoyl-ACP + H+ + NADPH <=> 10-methyl-3-hydroxy-undecanoyl-ACP + NADP+  (cytosol)
   Genes: ERR1022420.contigs.RAST.CDS.4356 or ERR1022420.contigs.RAST.CDS.6751 or ERR1022420.contigs.RAST.CDS.5938 or ERR1022420.contigs.RAST.CDS.6697 or ERR1022420.contigs.RAST.CDS.3642 or ERR1022420.contigs.RAST.CDS.1185 or ERR1022420.contigs.RAST.CDS.2937 or ERR1022420.contigs.RAST.CDS.5159 or ERR1022420.contigs.RAST.CDS.5953 or ERR1022420.contigs.RAST.CDS.5712

105. beta-ketoacyl-ACP synthase, EC 2.3.1.41
   Acetyl-ACP + H+ + Malonyl-[acyl-carrier protein] => acyl carrier protein + Acetoacetyl-ACP + CO2  (cytosol)
   Genes: (ERR1022420.contigs.RAST.CDS.4359 or ERR1022420.contigs.RAST.CDS.6748) and (ERR1022420.contigs.RAST.CDS.4355 or ERR1022420.contigs.RAST.CDS.6752)

106. 3-oxoacyl-[acyl-carrier-protein] reductase (n-C4:0), EC 1.1.1.100
   Acetoacetyl-ACP + H+ + NADPH <=> (3R)-3-Hydroxyacyl-[acyl-carrier protein] + NADP+  (cytosol)
   Genes: ERR1022420.contigs.RAST.CDS.5938 or ERR1022420.contigs.RAST.CDS.6697 or ERR1022420.contigs.RAST.CDS.4356 or ERR1022420.contigs.RAST.CDS.6751 or ERR1022420.contigs.RAST.CDS.5953 or ERR1022420.contigs.RAST.CDS.5712 or ERR1022420.contigs.RAST.CDS.1185 or ERR1022420.contigs.RAST.CDS.3642 or ERR1022420.contigs.RAST.CDS.2937 or ERR1022420.contigs.RAST.CDS.5159